# Cplx2
Organism: Mus musculus (translated from human by orthology)
Evidence: text mining, prediction, high-throughput screens or automatic expansion of pathway diagrams; not curated as such by hand
Identifier: P84086
Protein name: Complexin-2

Text-mined or predicted regulation:
1. Transcription factors without a cited paper, each regulates transcription of Cplx2: Arid2, Atf3, Atf4, Creb1, Elf1, Esrra, Etv4, Fosl2, Hhex, Jund, Max, Mitf, Mnt, Mycn, Nfe2l2, Nr2f1, Nr2f6, Pax8, Sox13, Sp1, Srebf1, Tfap4, Tgif2, Usf1, Zfp644, Zhx2 [ReMap, DoRothEA confidence D]; Ascl1 [ARACNe-GTEx, ReMap, DoRothEA confidence C]; Cebpa, Ctcf, E2f1, Esr1, Ets1, Fos, Foxa1, Gata3, Stat1, Tal1, Tfap2c, Vdr [PAZAR, DoRothEA confidence D]; Egr1, Hnf4a, Prdm14 [PAZAR, ReMap, DoRothEA confidence B]; Nr3c1, Tcf4 [ENCODE-proximal, ReMap, DoRothEA confidence D]; Sox2 [ARACNe-GTEx, PAZAR, DoRothEA confidence D]